One subsystem of Lactobacillus sp. IWT25 strain IWT25 (Tjmoutinho/Lactobacillus), a genome-scale metabolic model of Secundilactobacillus pentosiphilus: 16 reactions and 21 genes.
The model file names no subsystems; reactions are grouped by the subsystem or pathway that their identifiers have in BiGG, VMH, KEGG or MetaCyc, so a group may be only a fragment of its pathway.

1. ATP:D-ribose 5-phosphotransferase, EC 2.7.1.15
   ATP + D-Ribose <=> ADP + H+ + ribose-5-phosphate  (cytosol)
   Genes: 1714682_._3_._peg_._1103 or 1714682_._3_._peg_._1413

2. ATP:D-ribose-5-phosphate diphosphotransferase, EC 2.7.6.1
   ATP + ribose-5-phosphate <=> AMP + H+ + PRPP  (cytosol)
   Genes: 1714682_._3_._peg_._1575 or 1714682_._3_._peg_._892

3. Sedoheptulose-7-phosphate:D-glyceraldehyde-3-phosphate glycolaldehyde transferase, EC 2.2.1.1
   Glyceraldehyde3-phosphate + Sedoheptulose7-phosphate <=> ribose-5-phosphate + D-Xylulose5-phosphate  (cytosol)
   Genes: 1714682_._3_._peg_._589

4. D-Ribose 1,5-phosphomutase, EC 5.4.2.2, 5.4.2.7
   Ribose 1-phosphate <=> ribose-5-phosphate  (cytosol)
   Genes: 1714682_._3_._peg_._976 or 1714682_._3_._peg_._1643

5. D-Ribulose-5-phosphate 3-epimerase, EC 5.1.3.1
   D-Ribulose5-phosphate <=> D-Xylulose5-phosphate  (cytosol)
   Genes: 1714682_._3_._peg_._703 or 1714682_._3_._peg_._460

6. D-Xylulose 5-phosphate D-glyceraldehyde-3-phosphate-lyase (adding phosphate; acetyl-phosphate-forming), EC 4.1.2.22, 4.1.2.9
   Phosphate + D-Xylulose5-phosphate => H2O + Glyceraldehyde3-phosphate + Acetylphosphate  (cytosol)
   Genes: 1714682_._3_._peg_._1406 or 1714682_._3_._peg_._1427

7. sedoheptulose-7-phosphate:D-glyceraldehyde-3-phosphate glyceronetransferase, EC 2.2.1.2
   Glyceraldehyde3-phosphate + Sedoheptulose7-phosphate <=> D-fructose-6-phosphate + D-Erythrose4-phosphate  (cytosol)
   Genes: 1714682_._3_._peg_._588

8. 2-deoxy-D-ribose-5-phosphate acetaldehyde-lyase (D-glyceraldehyde-3-phosphate-forming), EC 4.1.2.4
   deoxyribose-5-phosphate <=> Acetaldehyde + Glyceraldehyde3-phosphate  (cytosol)
   Genes: 1714682_._3_._peg_._977

9. ATP:2-dehydro-3-deoxy-D-gluconate 6-phosphotransferase, EC 2.7.1.178, 2.7.1.45
   ATP + 2-keto-3-deoxygluconate <=> ADP + H+ + 2-Keto-3-deoxy-6-phosphogluconate  (cytosol)
   Genes: 1714682_._3_._peg_._1923

10. ATP:(R)-glycerate 2-phosphotransferase, EC 2.7.1.-, 2.7.1.165, 2.7.1.31
   ATP + Glycerate <=> ADP + H+ + 2-Phospho-D-glycerate  (cytosol)
   Genes: 1714682_._3_._peg_._962

11. 2-Deoxy-D-ribose 1-phosphate 1,5-phosphomutase, EC 5.4.2.7
   deoxyribose-1-phosphate <=> deoxyribose-5-phosphate  (cytosol)
   Genes: 1714682_._3_._peg_._976

12. Deoxyribokinase, EC 2.7.1.15
   ADP + H+ + deoxyribose-5-phosphate <=> ATP + Thyminose  (cytosol)
   Genes: 1714682_._3_._peg_._1103 or 1714682_._3_._peg_._1413

13. ATP:D-Gluconate 6-phosphotransferase, EC 2.7.1.12
   ATP + GLCN <=> ADP + H+ + 6-Phospho-D-gluconate  (cytosol)
   Genes: 1714682_._3_._peg_._501 or 1714682_._3_._peg_._501

14. 6-Phospho-D-gluconate:NADP+ 2-oxidoreductase (decarboxylating), EC 1.1.1.351, 1.1.1.44
   NADP + 6-Phospho-D-gluconate => NADPH + CO2 + D-Ribulose5-phosphate  (cytosol)
   Genes: 1714682_._3_._peg_._2017 or 1714682_._3_._peg_._956

15. beta-D-Glucose-6-phosphate:NADP+ 1-oxoreductase, EC 1.1.1.49
   NADP + beta-D-Glucose 6-phosphate <=> NADPH + H+ + 6-phospho-D-glucono-1-5-lactone  (cytosol)
   Genes: 1714682_._3_._peg_._2016

16. 6-Phospho-D-glucono-1,5-lactone lactonohydrolase, EC 3.1.1.31
   H2O + 6-phospho-D-glucono-1-5-lactone => H+ + 6-Phospho-D-gluconate  (cytosol)
   Genes: 1714682_._3_._peg_._1764 or 1714682_._3_._peg_._79

Subsystem: Pentose phosphate pathway